One subsystem of AGORA2 Clostridium leptum DSM 753, a genome-scale metabolic model of Clostridium leptum DSM 753, version 2.01: 3 reactions and 3 genes.

1. 3-deoxy-manno-octulosonate-8-phosphatase, EC 3.1.3.45
   H2O + 3-Deoxy-D-manno-octulosonate 8-phosphate => 3-Deoxy-D-manno-2-octulosonate + phosphate  (cytosol)
   Genes: 428125.8.peg.1877
   MetaNetX MNXR3175

2. 3-deoxy-manno-octulosonate cytidylyltransferase, EC 2.7.7.38
   CTP + 3-Deoxy-D-manno-2-octulosonate => CMP-3-deoxy-D-manno-octulosonate + Diphosphate  (cytosol)
   Genes: 428125.8.peg.1875
   MetaNetX MNXR69298

3. dTDP-4-dehydrorhamnose reductase, reversible, EC 1.1.1.133
   dTDP-4-dehydro-6-deoxy-L-mannose(2-) + H+ + NADPH <=> dTDP-L-rhamnose + NADP+  (cytosol)
   Genes: 428125.8.peg.3047
   MetaNetX MNXR69950

Genes: 428125.8.peg.1875, 428125.8.peg.1877, 428125.8.peg.3047

Subsystem: Lipopolysaccharide biosynthesis